MapMan bin: DNA damage response > DNA repair mechanisms > homologous recombination repair (HR) > Smc5-Smc6 complex > SMC6 component
Species: Ostreococcus lucimarinus
Database: MapMan bin assignment (Mercator4 X4, Ensembl Plants 39)
Identifier: 14.5.6.5.2
Parent bin: DNA damage response > DNA repair mechanisms > homologous recombination repair (HR) > Smc5-Smc6 complex

Genes assigned to this bin (1):
- OSTLU_32662 (hypothetical protein)
